EMBL GEMs Zymomonas mobilis subsp pomaceae ATCC 29192: Amino acids and related molecules
Organism: Zymomonas mobilis subsp pomaceae ATCC 29192
4 reactions and 3 genes.
The model file names no subsystems; reactions are grouped by the subsystem or pathway that their identifiers have in BiGG, VMH, KEGG or MetaCyc, so a group may be only a fragment of its pathway.

1. Acetylornithine deacetylase, EC 3.5.1.14, 3.5.1.16
   N2-Acetyl-L-ornithine + H2O => Acetate + L Ornithine  (cytosol)

2. Ornithine carbamoyltransferase, EC 2.1.3.3
   Carbamoyl phosphate + L Ornithine <=> L-Citrulline + H+ + Phosphate  (cytosol)
   Genes: WP_013934095.1

3. Histidinol phosphate transaminase, EC 2.6.1.9
   L-Glutamate + 3-(Imidazol-4-yl)-2-oxopropyl phosphate => 2-Oxoglutarate + H+ + L-Histidinol phosphate  (cytosol)
   Genes: WP_013934084.1 or WP_013934871.1

4. 5 deoxyribos 5 ylhomocysteinase, EC 4.4.1.21
   H2O + S-Ribosyl-L-homocysteine => L-Homocysteine + D-Ribose  (cytosol)